A KEGG organism pathway
Organism: Flavobacterium soyae (Prokaryotes > Bacteria > Bacteroidota > Flavobacterium)
The steps and any description are KEGG's general ones. This genome's genes are matched to them by orthology.
Only part of this genome's gene assignments is listed here.

Interactions and regulation (reference wiring, genes placed by orthology)
* bla-B1-FLAV inhibits beta-Lactam antibiotics.
* beta-Lactam antibiotics inhibits AABD74_04395 [mrcA], mrdA and AABD74_06155 [acrA]/AABD74_18425 [acrA].

Genes
* AABD74_16750: BlaI/MecI/CopY family transcriptional regulator [K02171]
* AABD74_06155: efflux RND transporter periplasmic adaptor subunit [K03585]
* AABD74_18425: efflux RND transporter periplasmic adaptor subunit [K03585]
* AABD74_04395: transglycosylase domain-containing protein [K05366; EC 2.4.99.28, 3.4.16.4]
* mrdA (AABD74_07075): penicillin-binding protein 2 [K05515; EC 3.4.16.4]
* bla-B1-FLAV (AABD74_13600): metallo-beta-lactamase class B [K17837; EC 3.5.2.6]

Name of this pathway: beta-Lactam resistance - Flavobacterium soyae
KEGG pathway fsf01501
Class: Human Diseases > Drug resistance: antimicrobial
